IgSF CAM signaling - Pseudonaja textilis (eastern brown snake)
KEGG pathway ptex04517
Organism: Pseudonaja textilis (eastern brown snake) (Eukaryotes > Animals > Reptiles > Squamata)
Genes are placed on KEGG's reference pathway by orthology. The organism may not use every step.

Interactions and regulation (reference wiring, genes placed by orthology)
NRCAM binds NRCAM.
NRCAM activates the complex of NRP2 + PLXNA3 group (PLXNA3, PLXNA2, PLXNA4, PLXNA1, 113450499 [PLXNA]), ANK3, EZR and KCNQ2/KCNQ3.
ANK3 binds SPTBN1 group (SPTBN1, SPTBN5, SPTBN4, SPTAN1, SPTBN2).
EZR binds ACTG1/ACTB.
F11R binds F11R.
F11R activates AFDN, RAPGEF6/RAPGEF2, the complex of PARD3 + PARD6B group (PARD6B, PARD6G, PARD6A, 113448391 [PARD6]) + PRKCI and TJP2.
RAPGEF6/RAPGEF2 activates RAP1A/RAP1B.
AFDN activates RAP1A/RAP1B.
NFASC binds NRCAM.
CNTN1/CNTN2 binds NRCAM.
GLDN binds NRCAM.
NTN1/113453424 [NTN1] binds DCC.
DCC activates PTK2, PAK1 and PLCG1/PLCG2/113452797 [PLCG1].
PTK2 activates FYN/SRC.
FYN/SRC activates RHOC/RHOA/113443339 [RHOA].
PLCG1/PLCG2/113452797 [PLCG1] activates D-myo-Inositol 1,4,5-trisphosphate.
PAK1 activates CDC42 and RAC1.
NTN1/113453424 [NTN1] binds the complex of UNC5C group (UNC5C, UNC5B, UNC5D, UNC5A) + DCC.
The complex of UNC5C group + DCC activates PTPN11/113446178 [PTPN11].
SRC activates the complex of UNC5C group + DCC by phosphorylation.
PTK2 activates the complex of UNC5C group + DCC by phosphorylation.
ITGA5/ITGB3 binds F11R.
ITGAL/ITGB2 binds F11R.
JAM2/JAM3 binds JAM2.
JAM2 activates the complex of PARD3 + PARD6B group + PRKCI and TJP2.
ITGA4/ITGB1 binds JAM2.
JAM2/JAM3 binds JAM3.
JAM3 activates the complex of PARD3 + PARD6B group + PRKCI and TJP2.
CXADR binds JAM3.
ITGB2 binds JAM3.
L1CAM binds L1CAM.
L1CAM activates KDR, FGFR1/113445646 [FGFR1], the complex of NRP1 + PLXNA3 group, ANK3, EZR and MAP2.
MAP2 binds TUBA1B group (TUBA1B, TUBA1A, TUBB1, TUBB6, TUBB4A, TUBB4B, TUBB3, TUBB, 113434499 [TUBA], 113436628 [TUBA], 113441061 [TUBA], 113441124 [TUBA], 113446161 [TUBA], 113446242 [TUBA], 113452262 [TUBA], 113453205 [TUBA], 113445710 [TUBB], 113445711 [TUBB]).
CNTN1/CNTN2 binds L1CAM.
GLDN binds NFASC.
NFASC activates ANK3, EZR and 113443129 [SCN8A].
SLIT1/SLIT2 binds ROBO1/ROBO2.
ROBO1/ROBO2 activates SRGAP1/SRGAP2/SRGAP3 and ABL1.
ROBO1/ROBO2 inhibits AKT1/AKT3/AKT2.
SRGAP1/SRGAP2/SRGAP3 inhibits CDC42 and RHOC/RHOA/113443339 [RHOA].
AKT1/AKT3/AKT2 inhibits GSK3B by phosphorylation.
ROBO3 activates ROBO1/ROBO2.
ITGAX/ITGB2 binds JAM3.
ITGA5/ITGB3 binds JAM3.
IGSF5 binds IGSF5.
IGSF5 activates MAGI1.
JAM3 binds CXADR.
CXADR activates MPDZ, MAGI1 and RAPGEF6.
MAGI1 activates RAP1A/RAP1B.
RAPGEF6 activates RAP1A/RAP1B.
CXADR binds CXADR.
NRCAM binds NFASC.
The complex of CNTNAP1 + CNTN1 binds NFASC.
SLIT2 binds ROBO2.
ROBO2 activates SRGAP1/SRGAP2/SRGAP3.
SRGAP1/SRGAP2/SRGAP3 inhibits MYL12B/MYL9.
The complex of WASL + PAK4 group (PAK4, PAK6, PAK1, PAK2, PAK3, PAK5) activates ACTG1/ACTB.
ESAM binds ESAM.
ESAM activates MAGI1.
CLMP binds CLMP.
CNTN1 binds CNTN1.
CNTN1 activates EPB41L1/EPB41L3/EPB41L2 and FYN.
EPB41L1/EPB41L3/EPB41L2 binds SPTAN1/SPTBN2.
NFASC binds CNTN1.
L1CAM binds CNTN1.
NRCAM binds CNTN1.
CNTN2 binds CNTN2.
CNTN2 activates EPB41L1/EPB41L3/EPB41L2, KCNA2/KCNA4/113439355 [KCNA1] and LYN.
CNTNAP1 activates CNTN1.
SLIT2 binds the complex of ROBO1 + ROBO4.
The complex of ROBO1 + ROBO4 activates UNC5C group, CDC42, PXN and GIT1.
UNC5C group inhibits KDR.
GIT1 inhibits ARF6/113446030 [ARF6].
ARF6/113446030 [ARF6] activates RAC1.
PXN inhibits ARF6/113446030 [ARF6].
CDC42 activates BAIAP2/113443565 [BAIAP2].
BAIAP2/113443565 [BAIAP2] indirectly activates ACTG1/ACTB.
PTPRD/PTPRF/PTPRS binds PTPRD/PTPRF/PTPRS.
PTPRD/PTPRF/PTPRS activates PPFIA4 group (PPFIA4, PPFIA2, PPFIA1, PPFIA3), the complex of CASKIN2/CASKIN1 + CASK and TRIO.
PPFIA4 group activates ERC1, RIMS1, GIT1 and GRIP1/GRIP2.
TRIO activates RHOC/RHOA/113443339 [RHOA] and RAC1.
LRFN5/LRFN4 binds PTPRD/PTPRF/PTPRS.
LRRC4B binds PTPRD/PTPRF/PTPRS.
LRRC4C binds PTPRF.
NCAM2/NCAM1 binds CNTN2.
L1CAM binds CNTN2.
NRCAM binds CNTN2.
APP binds CNTN2.
CNTNAP2 activates CNTN2.
NPHS1 binds NPHS1 and KIRREL2/KIRREL3/KIRREL1.
KIRREL2/KIRREL3/KIRREL1 activates CD2AP, the complex of PARD3 + PARD6B group + PRKCI and CASK.
CD2AP indirectly activates NPHS2.
NPHS2 activates TRPC6 and ACTG1/ACTB.
NPHS1 activates CD2AP and the complex of PARD3 + PARD6B group + PRKCI.
KIRREL2/KIRREL3/KIRREL1 binds NPHS1 and KIRREL2/KIRREL3/KIRREL1.
MAGI1/MAGI2 activates ACTG1/ACTB.
WASL indirectly activates ARPC5 group (ARPC5, ARPC5L, ARPC4, ARPC1A, ARPC1B, ACTR3, ACTR3B, ACTR2, ARPC2).
ARPC5 group activates ACTG1/ACTB.
NTRK3 binds PTPRS.
SLITRK1 group (SLITRK1, SLITRK5, SLITRK6, SLITRK2) binds PTPRS.
IL1RAPL2/IL1RAPL1 binds PTPRD.
PTPRD activates MTSS1/MTSS2.
IL1RAP binds PTPRD.
NLGN1 group (NLGN1, NLGN4X, NLGN3, NLGN2) binds PTPRD.
MPZ binds MPZ.
MPZ activates 113439944 [PMP2], PMP22 and MBP.
RHOC group (RHOC, RHOA, RAC1, 113443339 [RHOA]) indirectly activates PTK2, BCAR1, PXN and MYLK group (MYLK, MYLK3, MYLK4, MYLK2).
RHOC group activates MSN/RDX/EZR and ACTN1/ACTN4.
ACTN1/ACTN4 binds ACTG1/ACTB.
MSN/RDX/EZR binds ACTG1/ACTB.
PRKCA/PRKCB/PRKCG indirectly activates MAPK11 group (MAPK11, MAPK12, MAPK13, MAPK14, 113447763 [P38], 113447794 [P38]), MAPK9/MAPK10/MAPK8 and MAPK3/MAPK1.
SLITRK1/SLITRK3/SLITRK2 binds PTPRD.
NECTIN3/NECTIN1/NECTIN4 binds NECTIN1.
NECTIN1 activates AFDN.
AFDN activates LMO7, SSX2IP/113443299 [SSX2IP], ACTN1/ACTN4, SORBS1 and CDC42.
SSX2IP/113443299 [SSX2IP] activates ACTG1/ACTB.
LMO7 activates ACTG1/ACTB.
ACTN1/ACTN4 activates ACTG1/ACTB.
CDC42 indirectly activates IQGAP1.
RAP1A/RAP1B indirectly activates IQGAP1.
SORBS1 activates ACTG1/ACTB.
CD96 binds NECTIN1.
GD1b/D-Galactosyl-N-acetyl-D-galactosaminyl-(N-acetylneuraminyl)-D-galactosyl-D-glucosylceramide/N-Acetylneuraminyl-D-galactosyl-N-acetyl-D-galactosaminyl-(N-acetylneuraminyl)-D-galactosyl-D-glucosylceramide binds MAG.
MAG activates TUBA1B group and DYNLL2/DYNLL1.
FYN/LCK activates PRKCQ and INPP5D by phosphorylation.
INPP5D indirectly activates DOK1.
DOK1 indirectly activates RASA1.
NECTIN3/NECTIN1/NECTIN4 binds NECTIN3.
NECTIN3 activates AFDN.
NECTIN1/NECTIN4 binds NECTIN4.
NECTIN4 activates AFDN.
CADM4 group (CADM4, CADM1, CADM2, CADM3, NECTIN1) binds CADM3.
CADM3 activates CASK, MPP7/MPP3/PALS2 and EPB41L1/EPB41L3/EPB41L2.
MPP7/MPP3/PALS2 indirectly activates ACTG1/ACTB.
CASK indirectly activates ACTG1/ACTB.
EPB41L1/EPB41L3/EPB41L2 indirectly activates ACTG1/ACTB.
CADM1 group (CADM1, CADM2, NECTIN3, CADM3) binds CADM1.
CADM1 activates CASK, MPP7/MPP3/PALS2 and EPB41L1/EPB41L3/EPB41L2.
113436222 [SH2D1B] activates FYN.
FYN activates PLCG1/PLCG2/113452797 [PLCG1] by phosphorylation.
PLCG1/PLCG2/113452797 [PLCG1] indirectly activates Calcium cation.
PLCG1/PLCG2/113452797 [PLCG1] indirectly activates MAPK3/MAPK1.
CRTAM binds CADM1.
CD226 activates the complex of ITGAL/ITGB2 + FYN and GRB2.
GRB2 activates LCP2.
GRB2 indirectly activates PIK3R2 group (PIK3R2, PIK3R3, PIK3R1, PIK3CB, PIK3CA, PIK3CD).
PIK3R2 group indirectly activates AKT1/AKT3/AKT2.
AKT1/AKT3/AKT2 inhibits FOXO1 by phosphorylation.
LCP2 indirectly activates VAV3/VAV1/VAV2.
VAV3/VAV1/VAV2 indirectly activates PLCG1/PLCG2/113452797 [PLCG1].
GRB2 activates INPP5D.
INPP5D indirectly inhibits MAP2K1/MAP2K2, PIK3R2 group and TRAF6.
113436336 [CD80] binds CD28.
CD28 activates PIK3R2 group and GRB2.
PIK3R2 group indirectly activates PDPK1.
PDPK1 indirectly activates AKT1/AKT3/AKT2.
NECTIN1 binds CD96.
CD96 activates GRB2.

Genes
MYLK (113441073): myosin-light-chain kinase [K00907; EC 2.7.11.18]
MYLK3 (113445043): myosin-light-chain kinase [K00907; EC 2.7.11.18]
MYLK4 (113445744): myosin-light-chain kinase [K00907; EC 2.7.11.18]
MYLK2 (113451659): myosin-light-chain kinase [K00907; EC 2.7.11.18]
PIK3CB (113436835): phosphatidylinositol 4,5-bisphosphate 3-kinase catalytic subunit beta isoform [K00922; EC 2.7.1.153]
PIK3CA (113439753): phosphatidylinositol 4,5-bisphosphate 3-kinase catalytic subunit alpha isoform [K00922; EC 2.7.1.153]
PIK3CD (113446168): phosphatidylinositol 4,5-bisphosphate 3-kinase catalytic subunit delta isoform [K00922; EC 2.7.1.153]
PLCG1 (113434416): phosphatidylinositol phospholipase C, gamma-1 [K01116; EC 3.1.4.11]
113452797: phosphatidylinositol phospholipase C, gamma-1 [K01116; EC 3.1.4.11]
PIK3R2 (113434955): phosphatidylinositol 3-kinase regulatory subunit beta [K02649]
PIK3R3 (113440623): phosphoinositide-3-kinase regulatory subunit alpha/beta/delta [K02649]
PIK3R1 (113447320): phosphatidylinositol 3-kinase regulatory subunit alpha isoform X1 [K02649]
PRKCA (113443192): protein kinase C alpha type [K02677; EC 2.7.11.13]
GSK3B (113444530): glycogen synthase kinase-3 beta isoform X1 [K03083; EC 2.7.11.26]
INPP5D (113436740): phosphatidylinositol 3,4,5-trisphosphate 5-phosphatase 1 [K03084; EC 3.1.3.86]
TRAF6 (113440701): TNF receptor-associated factor 6 [K03175; EC 2.3.2.27]
113435846: fibrinogen alpha chain [K03903]
FGB (113435845): fibrinogen beta chain [K03904]
FGG (113435847): fibrinogen gamma chain [K03905]
PARD3 (113442489): partitioning defective 3 homolog isoform X1 [K04237]
RASA1 (113445028): ras GTPase-activating protein 1 [K04352]
RAP1A (113444272): ras-related protein Rap-1A [K04353]
FGFR1 (113445594): fibroblast growth factor receptor 1-like isoform X1 [K04362; EC 2.7.10.1]
113445646: fibroblast growth factor receptor 1 isoform X1 [K04362; EC 2.7.10.1]
GRB2 (113437138): growth factor receptor-bound protein 2 [K04364]
MAP2K1 (113442026): dual specificity mitogen-activated protein kinase kinase 1 [K04368; EC 2.7.12.2]
MAP2K2 (113450336): dual specificity mitogen-activated protein kinase kinase 2 [K04369; EC 2.7.12.2]
MAPK3 (113443485): mitogen-activated protein kinase 1-like [K04371; EC 2.7.11.24]
MAPK1 (113446490): mitogen-activated protein kinase 1 [K04371; EC 2.7.11.24]
RAC1 (113438763): ras-related C3 botulinum toxin substrate 1 isoform X1 [K04392]
CDC42 (113451601): cell division control protein 42 homolog [K04393]
PAK1 (113440497): serine/threonine-protein kinase PAK 1 [K04409; EC 2.7.11.1]
PAK2 (113436796): serine/threonine-protein kinase PAK 2 [K04410; EC 2.7.11.1]
MAPK9 (113433784): mitogen-activated protein kinase 9 isoform X1 [K04440; EC 2.7.11.24]
MAPK10 (113434600): mitogen-activated protein kinase 10 isoform X1 [K04440; EC 2.7.11.24]
MAPK8 (113449402): mitogen-activated protein kinase 8 isoform X1 [K04440; EC 2.7.11.24]
MAPK11 (113445070): mitogen-activated protein kinase 11 [K04441; EC 2.7.11.24]
MAPK12 (113445079): mitogen-activated protein kinase 12 isoform X1 [K04441; EC 2.7.11.24]
MAPK13 (113446951): p38 MAP kinase [K04441; EC 2.7.11.24]
MAPK14 (113446987): p38 MAP kinase [K04441; EC 2.7.11.24]
113447763: p38 MAP kinase [K04441; EC 2.7.11.24]
113447794: p38 MAP kinase [K04441; EC 2.7.11.24]
AKT1 (113435046): RAC-alpha serine/threonine-protein kinase [K04456; EC 2.7.11.1]
AKT3 (113439387): RAC-gamma serine/threonine-protein kinase isoform X1 [K04456; EC 2.7.11.1]
AKT2 (113450329): RAC-beta serine/threonine-protein kinase isoform X1 [K04456; EC 2.7.11.1]
113443339: Ras homolog gene family, member A [K04513]
RHOC (113444262): rho-related GTP-binding protein RhoC [K04513]
RHOA (113454387): transforming protein RhoA [K04513]
APP (113436300): amyloid beta A4 protein [K04520]
IL1RAP (113451499): interleukin-1 receptor accessory protein [K04723]
113443129: voltage-gated sodium channel type VIII alpha [K04840]
113439355: potassium voltage-gated channel Shaker-related subfamily A member 1 [K04874]
KCNA2 (113440667): potassium voltage-gated channel Shaker-related subfamily A member 2 [K04875]
KCNA4 (113438863): potassium voltage-gated channel Shaker-related subfamily A member 4 [K04877]
KCNQ2 (113434522): potassium voltage-gated channel KQT-like subfamily member 2 [K04927]
KCNQ3 (113438215): potassium voltage-gated channel KQT-like subfamily member 3 [K04928]
TRPC6 (113440503): transient receptor potential cation channel subfamily C member 6 [K04969]
KDR (113435930): vascular endothelial growth factor receptor 2 [K05098; EC 2.7.10.1]
NTRK3 (113442041): neurotrophic tyrosine kinase, receptor type 3 [K05101; EC 2.7.10.1]
IL1RAPL2 (113437959): interleukin 1 receptor accessory protein-like [K05170]
IL1RAPL1 (113446409): interleukin 1 receptor accessory protein-like [K05170]
113436336: T-lymphocyte activation antigen CD80-like [K05412]
BAIAP2 (113437024): BAI1-associated protein 2 [K05627]
113443565: BAI1-associated protein 2 [K05627]
MAGI2 (113436637): atrophin-1 interacting protein 1 [K05629]
MAGI1 (113450670): atrophin-1 interacting protein 3 (BAI1-associated protein 1) [K05631]
CDH1 (113448977): cadherin-1 isoform X1 [K05689]
ACTG1 (113437014): actin, cytoplasmic 2 [K05692]
ACTB (113438798): actin, cytoplasmic 1 [K05692]
PTPRF (113440558): receptor-type tyrosine-protein phosphatase F isoform X1 [K05695; EC 3.1.3.48]
PTPN6 (113444442): tyrosine-protein phosphatase non-receptor type 6 isoform X1 [K05697; EC 3.1.3.48]
ACTN1 (113441622): actinin alpha 1/4 [K05699]
ACTN4 (113445909): actinin alpha 1/4 [K05699]
AFDN (113439307): afadin [K05702]
FYN (113455319): tyrosine-protein kinase Fyn [K05703; EC 2.7.10.2]
SRC (113434410): proto-oncogene tyrosine-protein kinase Src isoform X1 [K05704; EC 2.7.10.2]
ITGAL (113443637): integrin alpha-L [K05718]
ITGB1 (113442419): integrin beta-1 [K05719]
PTK2 (113446402): focal adhesion kinase 1 isoform X1 [K05725; EC 2.7.10.2]
BCAR1 (113445305): breast cancer anti-estrogen resistance 1 [K05726]
CSK (113442382): C-terminal Src kinase [K05728; EC 2.7.10.4]
VAV3 (113436164): guanine nucleotide exchange factor VAV [K05730]
VAV1 (113446912): guanine nucleotide exchange factor VAV [K05730]
VAV2 (113448477): guanine nucleotide exchange factor VAV [K05730]
PAK3 (113437933): p21-activated kinase 3 [K05733; EC 2.7.11.1]
PAK4 (113450276): p21-activated kinase 4 [K05734; EC 2.7.11.1]
PAK6 (113442614): p21-activated kinase 6 [K05735; EC 2.7.11.1]
PAK5 (113442639): p21-activated kinase 5 [K05736; EC 2.7.11.1]
GIT1 (113451393): G protein-coupled receptor kinase interactor 1 [K05737]
ARPC5 (113438064): actin related protein 2/3 complex, subunit 5 [K05754]
ARPC5L (113443996): actin related protein 2/3 complex, subunit 5 [K05754]
ARPC4 (113447624): actin related protein 2/3 complex, subunit 4 [K05755]
ARPC1A (113438792): actin related protein 2/3 complex, subunit 1A/1B [K05757]
ARPC1B (113438793): actin related protein 2/3 complex, subunit 1A/1B [K05757]
ARPC2 (113441063): actin related protein 2/3 complex, subunit 2 [K05758]
PXN (113448059): paxillin [K05760]
RDX (113441752): radixin [K05762]
MSN (113437891): moesin [K05763]
LYN (113440031): tyrosine-protein kinase Lyn [K05854; EC 2.7.10.2]
LCK (113437615): tyrosine-protein kinase Lck [K05856; EC 2.7.10.2]
PLCG2 (113445120): 1-phosphatidylinositol 4,5-bisphosphate phosphodiesterase gamma-2 [K05859; EC 3.1.4.11]
PRKCI (113439775): atypical protein kinase C iota type [K06069; EC 2.7.11.13]
NECTIN1 (113441940): nectin-1 [K06081]
LMO7 (113439434): F-box protein 20 [K06084]
SSX2IP (113436076): afadin- and alpha-actinin-binding protein isoform X1 [K06085]
113443299: afadin- and alpha-actinin-binding protein-like [K06085]
SORBS1 (113445434): sorbin and SH3 domain-containing protein 1 isoform X1 [K06086]
F11R (113446726): junctional adhesion molecule A isoform X1 [K06089]
PARD6B (113434358): partitioning defective 6 homolog beta [K06093]
PARD6G (113435575): partitioning defective 6 homolog gamma isoform X1 [K06093]
PARD6A (113448325): partitioning defective 6 homolog alpha-like isoform X1 [K06093]
113448391: partitioning defective 6 homolog alpha-like isoform X1 [K06093]
MPDZ (113447922): multiple PDZ domain protein [K06095]
TJP2 (113438427): tight junction protein 2 [K06098]
CASK (113444805): calcium/calmodulin-dependent serine protein kinase [K06103; EC 2.7.11.1]
SPTAN1 (113443971): spectrin alpha, non-erythrocytic (fodrin) [K06114]
SPTBN1 (113433427): spectrin beta, non-erythrocytic 1/4/5 [K06115]
SPTBN5 (113438586): spectrin beta, non-erythrocytic 1/4/5 [K06115]
SPTBN4 (113450281): spectrin beta, non-erythrocytic 1/4/5 [K06115]
PDPK1 (113438588): 3-phosphoinositide dependent protein kinase-1 [K06276; EC 2.7.11.1]
CD2 (113436215): T-cell surface antigen CD2 isoform X1 [K06449]
ITGAX (113443751): integrin alpha-X-like [K06462]
ITGB2 (113440943): integrin beta-2 [K06464]
CD28 (113433880): T-cell-specific surface glycoprotein CD28 [K06470]
ITGA4 (113434030): integrin alpha-4 [K06483]
ITGA5 (113444867): integrin alpha-5 [K06484]
NCAM2 (113436417): neural cell adhesion molecule 2 [K06491]
NCAM1 (113441906): neural cell adhesion molecule 1 [K06491]
ITGB3 (113447841): integrin beta-3 [K06493]
CD96 (113436375): T-cell surface protein tactile [K06517]
L1CAM (113443288): neural cell adhesion molecule L1 [K06550]
113444878: hepatic lectin-like [K06563]
113444903: hepatic lectin-like isoform X1 [K06563]
113444905: hepatic lectin-like [K06563]
CD226 (113435398): LOW QUALITY PROTEIN: CD226 antigen [K06567]
NECTIN3 (113436377): nectin-3 isoform X1 [K06592]
NECTIN4 (113446656): poliovirus receptor-related 4 [K06593]
ABL1 (113443816): abelson tyrosine-protein kinase 1 [K06619; EC 2.7.10.2]
NRP1 (113442446): LOW QUALITY PROTEIN: neuropilin-1 [K06724]
JAM2 (113436303): junctional adhesion molecule B [K06735]
CDH2 (113435458): cadherin-2 [K06736]
ROBO1 (113436319): roundabout, axon guidance receptor 1 [K06753]
ROBO2 (113436318): roundabout, axon guidance receptor 2 [K06754]
ROBO3 (113447685): roundabout, axon guidance receptor 3 [K06755]
NRCAM (113444383): neuronal cell adhesion molecule [K06756]
NFASC (113446123): neurofascin [K06757]
CNTN1 (113444364): contactin 1 [K06759]
CNTN2 (113446107): contactin 2 [K06760]
DCC (113444773): deleted in colorectal carcinoma [K06765]
MPZ (113446591): LOW QUALITY PROTEIN: myelin protein P0 [K06770]
MAG (113448232): myelin-associated glycoprotein [K06771]
PTPRD (113438391): receptor-type tyrosine-protein phosphatase delta [K06777; EC 3.1.3.48]
PTPRS (113449308): receptor-type tyrosine-protein phosphatase S isoform X1 [K06778; EC 3.1.3.48]
CADM3 (113446650): cell adhesion molecule 3 [K06780]
CADM1 (113441825): cell adhesion molecule 1 [K06781]
CADM2 (113436322): cell adhesion molecule 2 [K06782]
CADM4 (113445911): cell adhesion molecule 4 [K06783]
ROBO4 (113447701): roundabout, axon guidance receptor 4 [K06784]
JAM3 (113441860): junctional adhesion molecule 3 [K06785]
IGSF5 (113450144): junctional adhesion molecule 4 [K06786]
ESAM (113447697): endothelial cell adhesion molecule [K06787]
CXADR (113436307): coxsackievirus and adenovirus receptor [K06788]
CLMP (113441872): adipocyte-specific adhesion molecule [K06789]
NRP2 (113440915): neuropilin 2 [K06819]
PLXNA3 (113443241): plexin A [K06820]
PLXNA2 (113444349): plexin A [K06820]
113450499: plexin A [K06820]
PLXNA4 (113451374): plexin A [K06820]
PLXNA1 (113451823): plexin A [K06820]
SLIT1 (113436609): slit 1 [K06838]
SLIT2 (113435741): slit 2 [K06839]
NTN1 (113433569): netrin-1 [K06843]
113453424: netrin-3-like [K06843]
FOXO1 (113442704): forkhead box protein O1 [K07201]
113446178: tyrosine-protein phosphatase non-receptor type 11-like isoform X1 [K07293; EC 3.1.3.48]
PTPN11 (113448671): tyrosine-protein phosphatase non-receptor type 11 isoform X1 [K07293; EC 3.1.3.48]
LCP2 (113433666): lymphocyte cytosolic protein 2 [K07361]
113434499: tubulin alpha-8 chain [K07374]
113436628: tubulin alpha-3 chain [K07374]
113441061: tubulin alpha-4A chain [K07374]
113441124: tubulin alpha-1D chain [K07374]
TUBA1B (113443157): tubulin alpha-1B chain [K07374]
TUBA1A (113443158): tubulin alpha-1A chain [K07374]
113446161: tubulin alpha-4 chain-like [K07374]
113446242: tubulin alpha-8 chain [K07374]
113452262: tubulin alpha-3 chain-like [K07374]
113453205: tubulin alpha-3 chain [K07374]
TUBB1 (113434322): tubulin beta-1 chain [K07375]
TUBB6 (113435529): tubulin beta-6 chain isoform X1 [K07375]
TUBB4A (113443236): tubulin beta-4A chain [K07375]
TUBB4B (113443894): tubulin beta-4B chain [K07375]
113445710: tubulin beta-1 chain-like [K07375]
113445711: tubulin beta-2 chain [K07375]
TUBB3 (113448948): tubulin beta-3 chain [K07375]
TUBB (113449363): tubulin beta chain [K07375]
NLGN1 (113439762): neuroligin [K07378]
NLGN4X (113440857): neuroligin [K07378]
NLGN3 (113446815): neuroligin [K07378]
NLGN2 (113452155): neuroligin [K07378]
CNTNAP1 (113447258): contactin-associated protein 1 [K07379]
CNTNAP2 (113437288): contactin-associated protein-like 2 [K07380]
UNC5C (113434842): netrin receptor unc-5 [K07521]
UNC5B (113444699): netrin receptor unc-5 [K07521]
UNC5D (113447193): netrin receptor unc-5 [K07521]
UNC5A (113449966): netrin receptor unc-5 [K07521]
LRRC4C (113440722): netrin-G1 ligand [K07523]
SRGAP1 (113436057): SLIT-ROBO Rho GTPase activating protein [K07526]
SRGAP2 (113446141): SLIT-ROBO Rho GTPase activating protein [K07526]
SRGAP3 (113451341): SLIT-ROBO Rho GTPase activating protein [K07526]
RAP1B (113435814): ras-related protein Rap-1b [K07836]
ARF6 (113435150): ADP-ribosylation factor 6 [K07941]
113446030: ADP-ribosylation factor 6 [K07941]
113436222: SH2 domain-containing protein 1B-like [K07989]
EZR (113439277): ezrin [K08007]
RAPGEF2 (113435947): rap guanine nucleotide exchange factor 2 [K08018]
RAPGEF6 (113433740): Rap guanine nucleotide exchange factor 6 [K08020]
TRIO (113436571): triple functional domain protein [K08810; EC 2.7.11.1]
ANK3 (113443048): ankyrin-3 [K09259]
DYNLL2 (113442503): dynein light chain LC8-type [K10418]
DYNLL1 (113447035): dynein light chain LC8-type [K10418]
MAP2 (113440964): microtubule-associated protein 2 [K10430]
MYL9 (113434438): myosin regulatory light chain 9 [K12755]
MYL12B (113435501): myosin regulatory light chain 12 [K12757]
CD2AP (113441041): CD2-associated protein [K13738]
DOK1 (113447141): docking protein 1 [K14752]
RIMS1 (113432898): regulating synaptic membrane exocytosis protein 1 [K15291]
ERC1 (113447935): ELKS/RAB6-interacting/CAST family member 1 [K16072]
LRFN4 (113447510): LOW QUALITY PROTEIN: leucine-rich repeat and fibronectin type-III domain-containing protein 4 [K16357]
LRFN5 (113435165): leucine-rich repeat and fibronectin type-III domain-containing protein 5 isoform X1 [K16358]
LRRC4B (113442925): netrin-G3 ligand [K16360]
CRTAM (113441912): cytotoxic and regulatory T-cell molecule [K16361]
GLDN (113442266): gliomedin [K16364]
IQGAP1 (113442104): Ras GTPase-activating-like protein IQGAP1 [K16848]
ACTR2 (113444192): actin-related protein 2 [K17260]
MBP (113435557): myelin basic protein [K17269]
PRKCQ (113450401): novel protein kinase C theta type [K18052; EC 2.7.11.13]
NPHS2 (113438183): podocin [K18268]
ACTR3 (113445482): actin-related protein 3 [K18584]
ACTR3B (113449006): actin-related protein 3 [K18584]
PMP22 (113437227): peripheral myelin protein 22 [K19289]
PRKCB (113438611): protein kinase C beta type isoform X1 [K19662; EC 2.7.11.13]
PRKCG (113443569): protein kinase C gamma type [K19663; EC 2.7.11.13]
MTSS1 (113438302): metastasis suppressor protein 1 [K20128]
MTSS2 (113445252): metastasis suppressor protein 1 [K20128]
GRIP1 (113439038): glutamate receptor-interacting protein [K20251]
GRIP2 (113449671): glutamate receptor-interacting protein [K20251]
CASKIN2 (113437140): CASK-interacting protein [K21952]
CASKIN1 (113438932): CASK-interacting protein [K21952]
WASL (113445099): neural Wiskott-Aldrich syndrome protein [K23612]
SPTBN2 (113446678): spectrin beta, non-erythrocytic 2 [K23932]
EPB41L1 (113434433): uncharacterized protein LOC113434433 [K23961]
EPB41L3 (113435504): band 4.1-like protein 3 isoform X1 [K23961]
EPB41L2 (113439588): band 4.1-like protein 2 isoform X1 [K23961]
MPP7 (113442454): MAGUK p55 subfamily member 7 isoform X1 [K24049]
MPP3 (113442942): MAGUK p55 subfamily member 3 [K24049]
NPHS1 (113437674): nephrin [K24496]
113439944: myelin P2 protein-like [K24977]
SLITRK1 (113439492): SLIT and NTRK-like protein 1 [K25832]
SLITRK2 (113446784): SLIT and NTRK-like protein 2 [K25833]
SLITRK3 (113439721): SLIT and NTRK-like protein 3 [K25834]
SLITRK5 (113441379): SLIT and NTRK-like protein 5 [K25836]
SLITRK6 (113441346): SLIT and NTRK-like protein 6 [K25837]
KIRREL2 (113437675): Kirrel/Neph family protein [K25874]
KIRREL3 (113441804): Kirrel/Neph family protein [K25874]
KIRREL1 (113449160): Kirrel/Neph family protein [K25874]
PPFIA4 (113434508): liprin-alpha [K26226]
PPFIA2 (113435347): liprin-alpha [K26226]
PPFIA1 (113440353): liprin-alpha [K26226]
PPFIA3 (113442991): liprin-alpha [K26226]
PALS2 (113440176): MAGUK p55 subfamily member 6 isoform X1 [K28619]
